One subsystem of AGORA2 Lachnospiraceae nov ERR1203970, a genome-scale metabolic model of Lachnospiraceae nov ERR1203970, version 2.01: 3 reactions and 1 gene.
Reactions are grouped by the subsystem they have in other AGORA2 strains.

- 4-Aminobutanal + H2O + NAD+ → 4-Aminobutanoate + 2 H+ + NADH in the cytoplasm. Aminobutyraldehyde Dehydrogenase (EC 1.2.1.-, 1.2.1.19, 1.2.1.3), encoded by ERR1203970.contigs.RAST.CDS.1409.
- 4-Aminobutanal + H2O + NADP+ ⇌ 4-Aminobutanoate + 2 H+ + NADPH in the cytoplasm. 4-Aminobutyraldehyde:nad[c]+ oxidoreductase (EC 1.2.1.3), encoded by ERR1203970.contigs.RAST.CDS.1409.
- beta-Aminopropion aldehyde + H2O + NAD+ → beta-alanine + 2 H+ + NADH in the cytoplasm. Beta-Aminopropion Aldehyde:NAD+ Oxidoreductase, encoded by ERR1203970.contigs.RAST.CDS.1409.

Subsystem: Beta-alanine metabolism